Glycosylphosphatidylinositol-anchor biosynthesis in Effusibacillus lacus

Class: Glycolipid biosynthesis. Proteins placed by automatic annotation (unreviewed entries).

Other members. Genes: EFBL_2801 (A0A292YRM3), EFBL_3714 (A0A292YTE3)
